A KEGG organism pathway
Organism: Vigna umbellata (ricebean) (Eukaryotes > Plants > Eudicots > Pea family)
Genes are placed on KEGG's reference pathway by orthology. The organism may not use every step.
Only part of this genome's gene assignments is listed here.

Interactions and regulation (reference wiring, genes placed by orthology):
- Key: -> activation, -| inhibition, => induced expression, =| repressed expression, --- binding, -+- dissociation, ..> indirect effect, -/- lost interaction, ... state change.
- LOC124840277/LOC148197778 --- CBP20
- CLPS3 --- 124847998 [PCF11]/124847999 [PCF11]
- the complex of CPSF73-I + CPSF100 + CPSF160 + CPSF30 --- the complex of 124833749 [PFS2] + LOC124839157/LOC124839489 + TOPP9 group (TOPP9, TOPP3, TOPP4, 124822997 [PPP1C], 124822999 [PPP1C], 124830119 [PPP1C], 124830674 [PPP1C], 124837413 [PPP1C], 124846878 [PPP1C]) + 124833861 [SSU72]
- 124831858 [SYMPK] --- the complex of 124840035 [CSTF1] + CSTF64
- 124848058 [ETF1] --- the complex of 124831869 [UPF2] + UPF3
- the complex of 124831869 [UPF2] + UPF3 --- 124832013 [ERF3]
- 124825105 [SMG1] --- PP2A-4 group (PP2A-4, LOC124820370, LOC124827125, 124831872 [PPP2C], LOC124831873, LOC124831923, LOC124839591, LOC148201298, LOC148205664, LOC148205672, 124830121 [PPP2R3], 124827899 [PPP2R5], 124840971 [PPP2R5], 124844245 [PPP2R5]); SMG7
- 124837349 [HBS1] --- 124833109 [PELO]

Genes:
- 124819759: mRNA cap guanine-N7 methyltransferase 2 [K00565; EC 2.1.1.56]
- 124821384: mRNA cap guanine-N7 methyltransferase 1 [K00565; EC 2.1.1.56]
- 124848058: eukaryotic peptide chain release factor subunit 1-3-like [K03265]
- 124832013: peptide chain release factor subunit 3 [K03267]
- LOC124820370 (124820370): serine/threonine-protein phosphatase PP2A-2 catalytic subunit [K04382; EC 3.1.3.16]
- LOC124827125 (124827125): serine/threonine-protein phosphatase PP2A catalytic subunit [K04382; EC 3.1.3.16]
- PP2A-4 (124830442): serine/threonine-protein phosphatase PP2A catalytic subunit [K04382; EC 3.1.3.16]
- 124831872: serine/threonine-protein phosphatase PP2A-1 catalytic subunit-like [K04382; EC 3.1.3.16]
- LOC124831873 (124831873): serine/threonine-protein phosphatase PP2A-3 catalytic subunit-like [K04382; EC 3.1.3.16]
- LOC124831923 (124831923): LOW QUALITY PROTEIN: serine/threonine-protein phosphatase PP2A catalytic subunit-like [K04382; EC 3.1.3.16]
- LOC124839591 (124839591): serine/threonine-protein phosphatase PP2A-4 catalytic subunit-like isoform X1 [K04382; EC 3.1.3.16]
- LOC148201298 (148201298): serine/threonine-protein phosphatase 2A catalytic subunit [K04382; EC 3.1.3.16]
- LOC148205664 (148205664): serine/threonine-protein phosphatase 2A catalytic subunit [K04382; EC 3.1.3.16]
- LOC148205672 (148205672): serine/threonine-protein phosphatase 2A catalytic subunit [K04382; EC 3.1.3.16]
- 124831858: symplekin [K06100]
- 124822997: serine/threonine-protein phosphatase PP1-like [K06269; EC 3.1.3.16]
- 124822999: serine/threonine-protein phosphatase PP1-like [K06269; EC 3.1.3.16]
- TOPP9 (124826378): serine/threonine-protein phosphatase PP1 isoform X1 [K06269; EC 3.1.3.16]
- TOPP3 (124827300): serine/threonine-protein phosphatase PP1 [K06269; EC 3.1.3.16]
- 124830119: serine/threonine-protein phosphatase PP1-like isoform X1 [K06269; EC 3.1.3.16]
- 124830674: serine/threonine-protein phosphatase PP1-like [K06269; EC 3.1.3.16]
- 124837413: serine/threonine-protein phosphatase alpha-3 isoform-like [K06269; EC 3.1.3.16]
- 124846878: serine/threonine-protein phosphatase PP1-like isoform X1 [K06269; EC 3.1.3.16]
- TOPP4 (124848570): serine/threonine-protein phosphatase PP1 isozyme 4 isoform X1 [K06269; EC 3.1.3.16]
- 124833109: protein pelota [K06965]
- 124825105: serine/threonine-protein kinase SMG1-like isoform X1 [K08873; EC 2.7.11.1]
- 124830121: probable serine/threonine protein phosphatase 2A regulatory subunit B''delta [K11583]
- 124827899: serine/threonine protein phosphatase 2A 57 kDa regulatory subunit B' kappa isoform-like [K11584]
- 124840971: serine/threonine protein phosphatase 2A 57 kDa regulatory subunit B' kappa isoform-like [K11584]
- 124844245: serine/threonine protein phosphatase 2A 57 kDa regulatory subunit B' kappa isoform-like [K11584]
- 124828986: DEAD-box ATP-dependent RNA helicase 15-like isoform X1 [K12812; EC 5.6.2.7]
- 124835571: DEAD-box ATP-dependent RNA helicase 15-like isoform X1 [K12812; EC 5.6.2.7]
- 124845158: DEAD-box ATP-dependent RNA helicase 15 isoform X1 [K12812; EC 5.6.2.7]
- 124842595: apoptotic chromatin condensation inducer in the nucleus [K12875]
- Y14 (124841372): RNA-binding protein 8A [K12876]
- 124826542: protein mago nashi [K12877]
- LOC124840277 (124840277): nuclear cap-binding protein subunit 1 [K12882]
- LOC148197778 (148197778): nuclear cap-binding protein subunit 1 [K12882]
- CBP20 (124833133): nuclear cap-binding protein subunit 2 [K12883]
- EIF4A-III (124838903): eukaryotic initiation factor 4A-3 [K13025; EC 5.6.2.7]
- 124839137: pinin [K13114]
- 124833768: serine/arginine repetitive matrix protein 1 [K13171]
- 124833543: mRNA-capping enzyme-like [K13917; EC 2.7.7.50, 3.6.1.74]
- 124825035: partner of Y14 and mago-like [K14294]
- SAP18 (124846804): histone deacetylase complex subunit SAP18 [K14324]
- 124831869: regulator of nonsense transcripts 2 [K14327]
- UPF3 (124844672): regulator of nonsense transcripts 3 [K14328]
- 124820271: nuclear poly(A) polymerase 1-like [K14376; EC 2.7.7.19]
- 124820272: nuclear poly(A) polymerase 1-like [K14376; EC 2.7.7.19]
- 124832024: nuclear poly(A) polymerase 1 [K14376; EC 2.7.7.19]
- PAPS3 (124841615): nuclear poly(A) polymerase 3 [K14376; EC 2.7.7.19]
- 124841997: nuclear poly(A) polymerase 4 isoform X1 [K14376; EC 2.7.7.19]
- 124846622: nuclear poly(A) polymerase 4-like isoform X1 [K14376; EC 2.7.7.19]
- CLPS3 (124835031): protein CLP1 homolog [K14399; EC 2.7.1.78]
- 124847998: polyadenylation and cleavage factor homolog 4-like [K14400]
- 124847999: polyadenylation and cleavage factor homolog 4-like [K14400]
- CPSF160 (124828473): cleavage and polyadenylation specificity factor subunit 1 [K14401]
- CPSF100 (124831638): cleavage and polyadenylation specificity factor subunit 2 [K14402]
- CPSF73-I (124847283): cleavage and polyadenylation specificity factor subunit 3 [K14403; EC 3.1.27.-]
- CPSF30 (124825542): 30-kDa cleavage and polyadenylation specificity factor 30 [K14404]
- 124840035: cleavage stimulation factor subunit 1 [K14406]
- CSTF64 (124838003): cleavage stimulation factor subunit 2 [K14407]
- SMG7 (124843528): nonsense-mediated mRNA decay factor SMG7 [K14409]
- 124829731: RNA-binding protein 1-like [K14411]
- 124837349: elongation factor 1 alpha-like protein [K14416]
- LOC124839157 (124839157): COMPASS component SWD2 [K14962]
- LOC124839489 (124839489): COMPASS component SWD2 [K14962]
- 124833749: polyadenylation factor subunit 2 [K15542]
- 124833861: RNA polymerase II subunit A C-terminal domain phosphatase SSU72 [K15544; EC 3.1.3.16]
- 124826352: LOW QUALITY PROTEIN: DEAD-box ATP-dependent RNA helicase 38-like [K18655; EC 5.6.2.7]
- GLE1 (124847608): nucleoporin GLE1 [K18723]

The pathway described above: mRNA surveillance pathway - Vigna umbellata (ricebean)
KEGG pathway vum03015
Class: Genetic Information Processing > Translation
